Cytoskeleton organisation > nuclear dynamics > nuclear shape determination
Schrenkiella parvula, MapMan bin assignment (PLAZA 5.0)

Identifier: 20.4.3
Parent bin: Cytoskeleton organisation > nuclear dynamics
Child terms with annotated genes: Cytoskeleton organisation > nuclear dynamics > nuclear shape determination > lamin-like protein (CRWN) (3); Cytoskeleton organisation > nuclear dynamics > nuclear shape determination > CRWN-interacting protein (KAKU4) (1); Cytoskeleton organisation > nuclear dynamics > nuclear shape determination > regulatory factor (NEAP) (3); Cytoskeleton organisation > nuclear dynamics > nuclear shape determination > regulatory factor (SUN3/4/5) (3)

Cytoskeleton organisation > nuclear dynamics > nuclear shape determination > lamin-like protein (CRWN) (3):
Sp1g11740, Sp2g28870, Sp5g22170

Cytoskeleton organisation > nuclear dynamics > nuclear shape determination > CRWN-interacting protein (KAKU4) (1):
- Sp7g29290

Cytoskeleton organisation > nuclear dynamics > nuclear shape determination > regulatory factor (NEAP) (3):
- Sp2g21210
- Sp1g08080
- Sp3g04690

Cytoskeleton organisation > nuclear dynamics > nuclear shape determination > regulatory factor (SUN3/4/5) (3):
Sp7g21920 Sp1g20360 Sp5g26530
